Organism: Natrinema versiforme JCM 10478. Proteins placed by automatic annotation (unreviewed entries).

Sub-pathway: D-glyceraldehyde 3-phosphate and acetaldehyde from 2-deoxy-alpha-D-ribose 1-phosphate
Step 2 of 2: deoxyribose-phosphate aldolase (EC 4.1.2.4). Genes: deoC (C489_00436, L9YBD8)
  2-deoxy-D-ribose 5-phosphate = D-glyceraldehyde 3-phosphate + acetaldehyde [RHEA:12821]

Pathway: 2-deoxy-D-ribose 1-phosphate degradation (carbohydrate degradation) in Natrinema versiforme JCM 10478.
